Organism: Caballeronia humi. Proteins placed by automatic annotation (unreviewed entries).

Member: cytochrome-c oxidase (EC 7.1.1.9). Genes: AWB65_00485 (A0A158F240), AWB65_05460 (A0A158IWL8), AWB65_06636 (A0A158JI30)
  4 Fe(II)-[cytochrome c] + O2 + 8 H(+)(in) = 4 Fe(III)-[cytochrome c] + 2 H2O + 4 H(+)(out) [RHEA:11436]

Pathway: oxidative phosphorylation (energy metabolism) in Caballeronia humi.
